A KEGG organism pathway
Organism: Arabidopsis thaliana (thale cress) (Eukaryotes > Plants > Eudicots > Mustard family)

Reactions
  GDP-L-fucose + [Protein]-L-serine <=> GDP + G13052 (R09295, EC 2.4.1.221). Catalysed by peptide-O-fucosyltransferase: AT1G17270, AT1G53770, AT5G50420.
  UDP-N-acetyl-D-glucosamine + [Protein]-L-serine <=> UDP + G12573 (R09304, EC 2.4.1.255). Catalysed by protein O-GlcNAc transferase: SEC (AT3G04240), SPY (AT3G11540).

Other genes on the map
  RRA3 (AT1G19360): Nucleotide-diphospho-sugar transferase family protein [K20783; EC 2.4.2.-]
  RRA2 (AT1G75110): Nucleotide-diphospho-sugar transferase family protein [K20783; EC 2.4.2.-]
  RRA1 (AT1G75120): Nucleotide-diphospho-sugar transferase family protein [K20783; EC 2.4.2.-]
  AT2G25260: Hyp O-arabinosyltransferase-like protein [K20782; EC 2.4.2.58]
  XEG113 (AT2G35610): xyloglucanase 113 [K20784; EC 2.4.2.-]
  AT3G01720: peptidyl serine alpha-galactosyltransferase [K20781; EC 2.4.1.-]
  AT5G13500: Hyp O-arabinosyltransferase-like protein [K20782; EC 2.4.2.58]
  AT5G25265: Hyp O-arabinosyltransferase-like protein [K20782; EC 2.4.2.58]

Name of this pathway: Other types of O-glycan biosynthesis - Arabidopsis thaliana (thale cress)
KEGG pathway ath00514
Class: Metabolism > Glycan biosynthesis and metabolism

O-linked glycosylation is the attachment of monosaccharides to the hydroxyl groups of amino acids, mostly serine and threonine, and is found in eukaryotes, archaea and bacteria. O-glycans exhibit diverse types of modifications where the innermost monosaccharide is N-acetylgalactosamine (map00512), mannose in mammals (map00515), and others (this map) including N-acetylglucosamine, fucose, glucose, galactose, mannose in yeast and arabinose in plants.

References
  Kizuka Y and Oka S. Regulated expression and neural functions of human natural killer-1 (HNK-1) carbohydrate. Cell Mol Life Sci 69:4135-47 (2012) doi:10.1007/s00018-012-1036-z
  Lommel M and Strahl S. Protein O-mannosylation: conserved from bacteria to humans. Glycobiology 19:816-28 (2009) doi:10.1093/glycob/cwp066
